Carbohydrate-active enzymes of one genome, by CAZy family (locus or protein name [GenBank protein]).
Glycoside Hydrolases (GH) in 3 proteins; GlycosylTransferases (GT) in 23 proteins; Carbohydrate Esterases (CE) in 1 proteins; Carbohydrate-Binding Modules (CBM) in 1 proteins

GH23
  D5R83_04055 [QDW68682.1]
GH23+CBM50
  D5R83_07885 [QDW69350.1]
GH33
  D5R83_03725 [QDW68621.1]
GT2
  D5R83_07025 [QDW69213.1]
GT4
  D5R83_02265 [QDW68379.1]
GT8
  D5R83_06495 [QDW69115.1]
  D5R83_07520 [QDW69294.1]
  D5R83_06730 (RfaJ) [QDW69159.1]
  D5R83_01895 [QDW68318.1]
GT9
  D5R83_05265 [QDW68893.1]
  D5R83_01425 (WaaF) [QDW68235.1]
  D5R83_00915 [QDW68147.1]
  D5R83_06140 (WaaC) [QDW69054.1]
GT11
  D5R83_07065 (fragment) [QDW69221.1]
  D5R83_07070 (Futc1) (fragment) [QDW69222.1]
GT19
  D5R83_05150 [QDW68875.1]
GT25
  D5R83_04950 [QDW68837.1]
  D5R83_03920 [QDW68656.1]
  D5R83_04840 [QDW68816.1]
GT28
  D5R83_01610 (MurG) [QDW68269.1]
GT30
  D5R83_02830 [QDW68466.1]
GT51
  D5R83_03815 [QDW68637.1]
GT119
  D5R83_04530 [QDW69433.1]
  D5R83_07945 [QDW69362.1]
GT121
  D5R83_05510 [QDW68937.1]
GTnc
  D5R83_05920 [QDW69012.1]
CE11
  D5R83_05580 (LpxC) [QDW68949.1]

Name of this entry: Helicobacter pylori B128 7.13.